S-adenosylmethioninamine biosynthesis in Planktothrix serta PCC 8927

Class: Amine and polyamine biosynthesis. Proteins placed by automatic annotation (unreviewed entries).

Sub-pathway: S-adenosylmethioninamine from S-adenosyl-L-methionine
Step 1 of 1: adenosylmethionine decarboxylase (EC 4.1.1.50). Genes: speH (PL8927_290005, A0A7Z9DW11)
  S-adenosyl-L-methionine + H(+) = S-adenosyl 3-(methylsulfanyl)propylamine + CO2 [RHEA:15981]
